FMN biosynthesis in Flavobacterium cellulosilyticum

Class: Cofactor biosynthesis. Proteins placed by automatic annotation (unreviewed entries).

Sub-pathway: FMN from riboflavin (ATP route)
Step 1 of 1: riboflavin kinase (EC 2.7.1.26); FAD synthase (EC 2.7.7.2). Genes: E0F76_02420 (A0A4R5CLT0)
  riboflavin + ATP = FMN + ADP + H(+) [RHEA:14357]
  FMN + ATP + H(+) = FAD + diphosphate [RHEA:17237]
